Organism: Nelumbo nucifera

Inferred computationally, by protein orthology, from the curated rice pathway; names of forms and residue numbers follow that pathway's proteins.

Steps:

(1) betaine-aldehyde dehydrogenase
Reaction: BETALD + NAD+ + H2O -> BET + NADH
Takes place in: chloroplast
Enzyme or catalyst: NNU_25029-RA, betaine-aldehyde dehydrogenase (NAD+) activity (EC 1.2.1.8)
Where:
  BETALD = betaine aldehyde
  BET = glycine betaine

Participating genes (1): NNU_25029-RA

These steps make up the pathway: Glycine betaine biosynthesis III
Plant Reactome R-NNU-1119579

Part of: Amino acid biosynthesis